Riboflavin/FAD biosynthesis in Listeria monocytogenes EGD-e

Genome GCF_000196035.1 (Bacilli); 3 of 12 orthologous groups present.

- ArfB, 2-amino-5-formylamino-6-ribosylaminopyrimidin-4-one 5'-monophosphate deformylase (COG1402; EC 3.5.1.102): lmo1968 (NP_465492.1, 247 aa), lmo2647 (NP_466169.1, 249 aa)
- RibF1, FAD synthase (COG0196; EC 2.7.7.2): lmo0728 (NP_464255.1, 246 aa), lmo1329 (NP_464854.1, 314 aa)
- RibL, FAD synthase (COG0615; EC 2.7.7.2): lmo1089 (NP_464614.1, 127 aa)
Not found in this genome: ribA (COG0807), gch3 (COG2429), RibD1 (COG0117), RibD2 (COG1985), RibB (COG0108), RibE (COG0054), RibC (COG0307), RibCA (COG1731), RifK (COG1339)
